# Proteasome - Aeromicrobium yanjiei
KEGG pathway aef03050
Organism: Aeromicrobium yanjiei (Prokaryotes > Bacteria > Actinomycetota > Aeromicrobium)
Genes are placed on KEGG's reference pathway by orthology. The organism may not use every step.
Class: Genetic Information Processing > Folding, sorting and degradation

The proteasome is a protein-destroying apparatus involved in many essential cellular functions, such as regulation of cell cycle, cell differentiation, signal transduction pathways, antigen processing for appropriate immune responses, stress signaling, inflammatory responses, and apoptosis. It is capable of degrading a variety of cellular proteins in a rapid and timely fashion and most substrate proteins are modified by ubiquitin before their degradation by the proteasome. The proteasome is a large protein complex consisting of a proteolytic core called the 20S particle and ancillary factors that regulate its activity in various ways. The most common form is the 26S proteasome containing one 20S core particle and two 19S regulatory particles that enable the proteasome to degrade ubiquitinated proteins by an ATP-dependent mechanism. Another form is the immunoproteasome containing two 11S regulatory particles, PA28 alpha and PA28 beta, which are induced by interferon gamma under the conditions of intensified immune response. Other regulatory particles include PA28 gamma and PA200. Although PA28 gamma also belongs to a family of activators of the 20S proteasome, it is localized within the nucleus and forms a homoheptamer. PA28 gamma has been implicated in the regulation of cell cycle progression and apoptosis. PA200 has been identified as a large nuclear protein that stimulates proteasomal hydrolysis of peptides.

## Genes
  arc (GEV26_08680): proteasome ATPase [K13527]
  prcA (GEV26_08735): proteasome subunit alpha [K03432; EC 3.4.25.1]
  prcB (GEV26_08730): proteasome subunit beta [K03433; EC 3.4.25.1]
